Organism: Allium sativum
Source: MapMan bin assignment (PLAZA 5.0)

Genes assigned to this bin (1):
- Asa6G05389

MapMan bin: Cellular respiration > oxidative phosphorylation > NADH dehydrogenase complex > non-core modules > beta subcomplex > component NDUFB11
Identifier: 2.4.1.4.2.9
Parent bin: Cellular respiration > oxidative phosphorylation > NADH dehydrogenase complex > non-core modules > beta subcomplex
